L-proline biosynthesis in Clostridium butyricum E4 str. BoNT E BL5262

Class: Amino-acid biosynthesis. Proteins placed by automatic annotation (unreviewed entries).

Sub-pathway: L-glutamate 5-semialdehyde from L-glutamate
Step 1 of 2: glutamate 5-kinase (EC 2.7.2.11). Genes: proB (CLP_4212, C4IME8)
  L-glutamate + ATP = L-glutamyl 5-phosphate + ADP [RHEA:14877]
Step 2 of 2: glutamate-5-semialdehyde dehydrogenase (EC 1.2.1.41). Genes: proA (CLP_4213, C4IME9)
  L-glutamate 5-semialdehyde + phosphate + NADP(+) = L-glutamyl 5-phosphate + NADPH + H(+) [RHEA:19541]

Sub-pathway: L-proline from L-glutamate 5-semialdehyde
Step 1 of 1: pyrroline-5-carboxylate reductase (EC 1.5.1.2). Genes: proC (CLP_4123, C4IMT6)
  L-proline + NADP(+) = (S)-1-pyrroline-5-carboxylate + NADPH + 2 H(+) [RHEA:14109]
  L-proline + NAD(+) = (S)-1-pyrroline-5-carboxylate + NADH + 2 H(+) [RHEA:14105]
